Organism: Mus musculus (translated from human by orthology)
Evidence: text mining, prediction, high-throughput screens or automatic expansion of pathway diagrams; not curated as such by hand

Text-mined or predicted regulation:
Transcription factors without a cited paper, each regulates transcription of [this gene product]: Bach1, Cebpg, Pcgf2, Zfp217 [ReMap, DoRothEA confidence D]; Cebpa, Ctcf, E2f1, Egr1, Esr1, Fos, Foxa1, Gata3, Prdm14, Tfap2c [PAZAR, DoRothEA confidence D]

Target: 9130008F23Rik
Identifier: Q9D2Z6